Fatty acid activation in Chryseobacterium arachidis DSM 27619
Subsystem of EMBL GEMs Chryseobacterium arachidis DSM 27619, a genome-scale metabolic model of Chryseobacterium arachidis DSM 27619. It holds 4 reactions and 4 genes.
The model file names no subsystems; reactions are grouped by the subsystem or pathway that their identifiers have in BiGG, VMH, KEGG or MetaCyc, so a group may be only a fragment of its pathway.

1. Fatty acid  CoA ligase  hexadecanoate, EC 6.2.1.3
   ATP + CoA + Hexadecanoate (n-C16:0) → AMP + Palmitoyl-CoA (n-C16:0CoA) + Diphosphate  (cytosol)
   Genes: WP_072952778.1 or WP_072952931.1 or WP_072954393.1 or WP_072955090.1

2. Fatty acid  CoA ligase  hexadecenoate
   ATP + CoA + Hexadecenoate (n-C16:1) → AMP + Hexadecenoyl-CoA (n-C16:1CoA) + Diphosphate  (cytosol)
   Genes: WP_072952778.1 or WP_072954393.1 or WP_072955090.1

3. Fatty acid  CoA ligase  octadecanoate, EC 6.2.1.3
   ATP + CoA + Octadecanoate (n-C18:0) → AMP + Diphosphate + Stearoyl-CoA (n-C18:0CoA)  (cytosol)
   Genes: WP_072952778.1

4. Fatty acid  CoA ligase  octadecenoate
   ATP + CoA + Octadecenoate (n-C18:1) → AMP + Octadecenoyl-CoA (n-C18:1CoA) + Diphosphate  (cytosol)
   Genes: WP_072952778.1 or WP_072954393.1 or WP_072955090.1